# One carbon pool by folate - Bifidobacterium pseudocatenulatum
KEGG pathway bpsc00670
Organism: Bifidobacterium pseudocatenulatum (Prokaryotes > Bacteria > Actinomycetota > Bifidobacterium)
The steps and any description are KEGG's general ones. This genome's genes are matched to them by orthology.
Class: Metabolism > Metabolism of cofactors and vitamins

[C1-unit interconversion, prokaryotes (module M00140, complete in this genome)]
(1) Tetrahydrofolate <=> 5,10-Methylenetetrahydrofolate. 5,10-Methylenetetrahydrofolate + Glycine + H2O <=> Tetrahydrofolate + L-Serine (R00945, EC 2.1.2.1). Catalysed by glycine hydroxymethyltransferase: BBPC_1004.
(2) 5,10-Methylenetetrahydrofolate <=> 5,10-Methenyltetrahydrofolate. 5,10-Methylenetetrahydrofolate + NADP+ <=> 5,10-Methenyltetrahydrofolate + NADPH (R01220, EC 1.5.1.5). Catalysed by methylenetetrahydrofolate dehydrogenase (NADP+) / methenyltetrahydrofolate cyclohydrolase: BBPC_0755.
(3) 5,10-Methenyltetrahydrofolate <=> 10-Formyltetrahydrofolate. 5,10-Methenyltetrahydrofolate + H2O <=> 10-Formyltetrahydrofolate + H+ (R01655, EC 3.5.4.9). Catalysed by methylenetetrahydrofolate dehydrogenase (NADP+) / methenyltetrahydrofolate cyclohydrolase: BBPC_0755.
(4) 10-Formyltetrahydrofolate <=> Tetrahydrofolate. Tetrahydrofolate + Formate + ATP <=> ADP + Orthophosphate + 10-Formyltetrahydrofolate (R00943, EC 6.3.4.3). Catalysed by formate--tetrahydrofolate ligase: BBPC_0177.

[Methionine degradation (module M00035, partly present)]
(1) L-Methionine => S-Adenosyl-L-methionine. Orthophosphate + Diphosphate + S-Adenosyl-L-methionine <=> ATP + L-Methionine + H2O (R00177, EC 2.5.1.6). Catalysed by S-adenosylmethionine synthetase: BBPC_0594.
(2) S-Adenosyl-L-methionine => S-Adenosyl-L-homocysteine. Reaction R04858. No gene is listed for this step.
(3) S-Adenosyl-L-homocysteine => L-Homocysteine. Reaction R00192. No gene is listed for this step.
(4) L-Serine + L-Homocysteine => L-Cystathionine. L-Serine + L-Homocysteine <=> L-Cystathionine + H2O (R01290, EC 4.2.1.22). Catalysed by cystathionine beta-synthase: BBPC_0529.

[Further reactions]
- 5,10-Methylenetetrahydrofolate <=> Dihydrofolate. dUMP + 5,10-Methylenetetrahydrofolate <=> Dihydrofolate + dTMP (R02101, EC 2.1.1.45). Catalysed by thymidylate synthase: BBPC_0415.
- Dihydrofolate <=> Tetrahydrofolate. Tetrahydrofolate + NAD+ <=> Dihydrofolate + NADH + H+ (R00936, EC 1.5.1.3). Catalysed by dihydrofolate reductase: BBPC_0416.
- Dihydrofolate <=> Tetrahydrofolate. Tetrahydrofolate + NADP+ <=> Dihydrofolate + NADPH + H+ (R00939, EC 1.5.1.3). Catalysed by dihydrofolate reductase: BBPC_0416.
- 5,10-Methylenetetrahydrofolate => 5-Methyltetrahydrofolate. 5-Methyltetrahydrofolate + NAD+ <=> 5,10-Methylenetetrahydrofolate + NADH + H+ (R07168, EC 1.5.1.54). Catalysed by methylenetetrahydrofolate reductase (NADH): BBPC_0859.
- Folinic acid => 5,10-Methenyltetrahydrofolate. ATP + Folinic acid + H+ <=> ADP + Orthophosphate + 5,10-Methenyltetrahydrofolate (R02301, EC 6.3.3.2). Catalysed by 5-formyltetrahydrofolate cyclo-ligase: BBPC_0301.
- 10-Formyltetrahydrofolate <=> Tetrahydrofolate. 10-Formyltetrahydrofolate + 1-(5'-Phosphoribosyl)-5-amino-4-imidazolecarboxamide <=> Tetrahydrofolate + 1-(5'-Phosphoribosyl)-5-formamido-4-imidazolecarboxamide (R04560, EC 2.1.2.3). Catalysed by phosphoribosylaminoimidazolecarboxamide formyltransferase / IMP cyclohydrolase: BBPC_0966.
- Folate => Tetrahydrofolate. Tetrahydrofolate + 2 NAD+ <=> Folate + 2 NADH + 2 H+ (R00937, EC 1.5.1.3). Catalysed by dihydrofolate reductase: BBPC_0416.
- Folate => Tetrahydrofolate. Tetrahydrofolate + 2 NADP+ <=> Folate + 2 NADPH + 2 H+ (R00940, EC 1.5.1.3). Catalysed by dihydrofolate reductase: BBPC_0416.
- Folate <=> Dihydrofolate. Dihydrofolate + NAD+ <=> Folate + NADH + H+ (R02235, EC 1.5.1.3). Catalysed by dihydrofolate reductase: BBPC_0416.
- Folate <=> Dihydrofolate. Dihydrofolate + NADP+ <=> Folate + NADPH + H+ (R02236, EC 1.5.1.3). Catalysed by dihydrofolate reductase: BBPC_0416.

[Other genes on the map]
- BBPC_1057: dihydrolipoamide dehydrogenase [K00382; EC 1.8.1.4]
- BBPC_1472: glycine cleavage system H protein [K02437]

[Compounds on the reference map, across all species]
ATP; S-Adenosyl-L-methionine; S-Adenosyl-L-homocysteine; Glycine; L-Serine; L-Methionine; L-Cysteine; Tetrahydrofolate; Choline; 5,10-Methylenetetrahydrofolate; L-Homocysteine; Adenosine; Sarcosine; 10-Formyltetrahydrofolate; dTMP; dUMP; Dihydrofolate; 5-Methyltetrahydrofolate; 5,10-Methenyltetrahydrofolate; Folate; Betaine aldehyde; 5-Formiminotetrahydrofolate; Betaine; N,N-Dimethylglycine; L-Cystathionine; Folinic acid

[Modules complete in this genome]
- C1-unit interconversion, prokaryotes (M00140)

[Related pathways]
- Glycine, serine and threonine metabolism; Cysteine and methionine metabolism; Folate biosynthesis
